Gluconeogenesis in Pseudomonas leptonychotis

Class: Carbohydrate biosynthesis. Proteins placed by automatic annotation (unreviewed entries).

Member: pyruvate, water dikinase (EC 2.7.9.2). Genes: D8779_10880 (A0A4T1ZUR4)
  pyruvate + ATP + H2O = phosphoenolpyruvate + AMP + phosphate + 2 H(+) [RHEA:11364]
Member: glucose-6-phosphate isomerase (EC 5.3.1.9). Genes: pgi (D8779_14595, A0A4T1ZT24)
  alpha-D-glucose 6-phosphate = beta-D-fructose 6-phosphate [RHEA:11816]
Member: triose-phosphate isomerase (EC 5.3.1.1). Genes: tpiA (D8779_14695, A0A4T1ZT14)
  D-glyceraldehyde 3-phosphate = dihydroxyacetone phosphate [RHEA:18585]
Member: phosphoenolpyruvate carboxykinase (ATP) (EC 4.1.1.49). Genes: pckA (D8779_06080, A0A4T2A110)
  oxaloacetate + ATP = phosphoenolpyruvate + ADP + CO2 [RHEA:18617]
